L-valine degradation in Oceanomicrobium pacificus

Class: Amino-acid degradation. Proteins placed by automatic annotation (unreviewed entries).

Member: 3-hydroxyisobutyrate dehydrogenase (EC 1.1.1.31). Genes: mmsB (GSH16_10505, A0A6B0TX65)
  3-hydroxy-2-methylpropanoate + NAD(+) = 2-methyl-3-oxopropanoate + NADH + H(+) [RHEA:17681]
